Thhalv10006800m.g targets
Eutrema salsugineum, PlantRegMap

Method: promoter motif matches that lie in conserved elements or pass the FunTFBS conservation filter

Targets with a functional binding site (FunTFBS) (7):
Thhalv10014008m.g, Thhalv10021033m.g, Thhalv10002033m.g, Thhalv10027062m.g, Thhalv10020105m.g, Thhalv10015032m.g, Thhalv10021814m.g

Targets with a motif in a conserved element (95):
Thhalv10000775m.g, Thhalv10000907m.g, Thhalv10000989m.g, Thhalv10001235m.g, Thhalv10001313m.g, Thhalv10001473m.g, Thhalv10002014m.g, Thhalv10002382m.g, Thhalv10002414m.g, Thhalv10002689m.g, Thhalv10002931m.g, Thhalv10003689m.g, Thhalv10004333m.g, Thhalv10004724m.g, Thhalv10004818m.g, Thhalv10005448m.g, Thhalv10005475m.g, Thhalv10005763m.g, Thhalv10005912m.g, Thhalv10006021m.g, Thhalv10006045m.g, Thhalv10006181m.g, Thhalv10006645m.g, Thhalv10007091m.g, Thhalv10007746m.g,
Thhalv10008167m.g, Thhalv10008780m.g, Thhalv10008924m.g, Thhalv10009008m.g, Thhalv10009602m.g, Thhalv10009682m.g, Thhalv10010041m.g, Thhalv10010641m.g, Thhalv10010766m.g, Thhalv10011191m.g, Thhalv10011427m.g, Thhalv10011541m.g, Thhalv10012553m.g, Thhalv10012647m.g, Thhalv10012850m.g, Thhalv10012923m.g, Thhalv10013397m.g, Thhalv10014401m.g, Thhalv10014612m.g, Thhalv10014965m.g, Thhalv10015079m.g, Thhalv10015097m.g, Thhalv10015110m.g, Thhalv10015304m.g, Thhalv10015666m.g,
Thhalv10016157m.g, Thhalv10016271m.g, Thhalv10016445m.g, Thhalv10016985m.g, Thhalv10017390m.g, Thhalv10017767m.g, Thhalv10018370m.g, Thhalv10019174m.g, Thhalv10019417m.g, Thhalv10019776m.g, Thhalv10019875m.g, Thhalv10020101m.g, Thhalv10020162m.g, Thhalv10020776m.g, Thhalv10021049m.g, Thhalv10021083m.g, Thhalv10021096m.g, Thhalv10021407m.g, Thhalv10021590m.g, Thhalv10021597m.g, Thhalv10022018m.g, Thhalv10022410m.g, Thhalv10022585m.g, Thhalv10022627m.g, Thhalv10022820m.g,
Thhalv10023081m.g, Thhalv10023459m.g, Thhalv10023633m.g, Thhalv10023853m.g, Thhalv10024363m.g, Thhalv10024366m.g, Thhalv10024703m.g, Thhalv10025131m.g, Thhalv10025802m.g, Thhalv10025976m.g, Thhalv10026127m.g, Thhalv10026434m.g, Thhalv10026559m.g, Thhalv10026968m.g, Thhalv10027152m.g, Thhalv10027632m.g, Thhalv10027822m.g, Thhalv10028262m.g, Thhalv10028267m.g, Thhalv10029279m.g
